Organism: Oryza sativa Kitaake
Source: MapMan bin assignment (PLAZA 5.0)

Genes assigned to this bin (1):
- OsKitaake11g220200

MapMan bin: RNA processing > pre-mRNA splicing > U1/U2/U4/U5-associated Sm accessory ribonucleoprotein complex > component Sm-F
Identifier: 16.2.2.6
Parent bin: RNA processing > pre-mRNA splicing > U1/U2/U4/U5-associated Sm accessory ribonucleoprotein complex
